Histidine metabolism in Bacteroides fragilis BOB25
Subsystem of AGORA2 Bacteroides fragilis BOB25, a genome-scale metabolic model of Bacteroides fragilis BOB25, version 2.01. It holds 14 reactions and 13 genes.

reaction | equation | compartment | EC | gene rule | PMID
ATPPRT: ATP phosphoribosyltransferase | ATP + 5-Phospho-alpha-D-ribose 1-diphosphate → Diphosphate + 1-(5-Phosphoribosyl)-ATP | cytosol | 2.4.2.17 | Bacteroides_fragilis_BOB25__.RAST.CDS.2953 | -
PRATPP: phosphoribosyl-ATP pyrophosphatase | H2O + 1-(5-Phosphoribosyl)-ATP → H+ + Diphosphate + 1-(5-Phosphoribosyl)-AMP | cytosol | 3.6.1.31 | Bacteroides_fragilis_BOB25__.RAST.CDS.2809 and Bacteroides_fragilis_BOB25__.RAST.CDS.2809 | -
PRAMPC: phosphoribosyl-AMP cyclohydrolase | H2O + 1-(5-Phosphoribosyl)-AMP → 1-(5-Phosphoribosyl)-5-[(5-phosphoribosylamino)methylideneamino]imidazole-4-carboxamide | cytosol | 3.5.4.19 | Bacteroides_fragilis_BOB25__.RAST.CDS.2809 and Bacteroides_fragilis_BOB25__.RAST.CDS.2809 | -
PRMICI: 1-(5-phosphoribosyl)-5-[(5-phosphoribosylamino)methylideneamino)imidazole-4-carboxamide isomerase | 1-(5-Phosphoribosyl)-5-[(5-phosphoribosylamino)methylideneamino]imidazole-4-carboxamide ⇌ 5-[(5-phospho-1-deoxyribulos-1-ylamino)methylideneamino]-1-(5-phosphoribosyl)imidazole-4-carboxamide | cytosol | 5.3.1.16 | Bacteroides_fragilis_BOB25__.RAST.CDS.2811 | -
IG3PS: Imidazole-glycerol-3-phosphate synthase | L-glutamine + 5-[(5-phospho-1-deoxyribulos-1-ylamino)methylideneamino]-1-(5-phosphoribosyl)imidazole-4-carboxamide → 5-Amino-1-(5-Phospho-D-ribosyl)imidazole-4-carboxamide + D-erythro-1-(Imidazol-4-yl)glycerol 3-phosphate + L-glutamate + H+ | cytosol | 2.4.2.- | Bacteroides_fragilis_BOB25__.RAST.CDS.2812 and Bacteroides_fragilis_BOB25__.RAST.CDS.2810 | -
IGPDH: imidazoleglycerol-phosphate dehydratase | D-erythro-1-(Imidazol-4-yl)glycerol 3-phosphate → H2O + 3-(Imidazol-4-yl)-2-oxopropyl phosphate | cytosol | 4.2.1.19 | Bacteroides_fragilis_BOB25__.RAST.CDS.2950 | -
HSTPTr: Histidinol-phosphate aminotransferase (EC 2.6.1.9) | 2-Oxoglutarate + L-Histidinol phosphate ⇌ L-glutamate + 3-(Imidazol-4-yl)-2-oxopropyl phosphate | cytosol | 2.6.1.9 | unknown gene and Bacteroides_fragilis_BOB25__.RAST.CDS.2951 | -
HISTP: histidinol-phosphatase | H2O + L-Histidinol phosphate → L-Histidinol + phosphate | cytosol | 3.1.3.15 | Bacteroides_fragilis_BOB25__.RAST.CDS.2950 | -
HISTDOX: L-histidinol:NAD+ oxidoreductase | L-Histidinol + NAD+ ⇌ H+ + L-Histidinal + NADH | cytosol | - | Bacteroides_fragilis_BOB25__.RAST.CDS.2952 | -
HISTLOX: L-histidinal:NAD+ oxidoreductase | H2O + L-Histidinal + NAD+ → 2 H+ + L-histidine + NADH | cytosol | - | Bacteroides_fragilis_BOB25__.RAST.CDS.2952 | -
HISD: Histidase | L-histidine → Ammonium + Urocanate | cytosol | 4.3.1.3 | Bacteroides_fragilis_BOB25__.RAST.CDS.4118 | -
URCN: Urocanase | H2O + Urocanate → 4-Imidazolone-5-propanoate | cytosol | 4.2.1.49 | Bacteroides_fragilis_BOB25__.RAST.CDS.4122 | -
IZPN: Imidazolonepropionase | 4-Imidazolone-5-propanoate + H2O → N-Formimidoyl-L-glutamate + H+ | cytosol | 3.5.2.7 | Bacteroides_fragilis_BOB25__.RAST.CDS.4120 | -
INHINDH: iad[c] amidohydrolase | H2O + Indole-3-acetamide → indole-3-acetate + Ammonium | cytosol | 3.5.1.4 | Bacteroides_fragilis_BOB25__.RAST.CDS.2875 or Bacteroides_fragilis_BOB25__.RAST.CDS.2276 | -

Genes: Bacteroides_fragilis_BOB25__.RAST.CDS.2953, Bacteroides_fragilis_BOB25__.RAST.CDS.4118, Bacteroides_fragilis_BOB25__.RAST.CDS.2952, Bacteroides_fragilis_BOB25__.RAST.CDS.2950, Bacteroides_fragilis_BOB25__.RAST.CDS.2951, Bacteroides_fragilis_BOB25__.RAST.CDS.2812, Bacteroides_fragilis_BOB25__.RAST.CDS.2810, Bacteroides_fragilis_BOB25__.RAST.CDS.2875, Bacteroides_fragilis_BOB25__.RAST.CDS.2276, Bacteroides_fragilis_BOB25__.RAST.CDS.4120, Bacteroides_fragilis_BOB25__.RAST.CDS.2809, Bacteroides_fragilis_BOB25__.RAST.CDS.2811, Bacteroides_fragilis_BOB25__.RAST.CDS.4122